Methionine biosynthesis in Labrenzia CP4

Genome GCF_001579905.1 (Alphaproteobacteria); 7 of 10 orthologous groups present.

- ThrA, Homoserine dehydrogenase (COG0460; EC 1.1.1.3): ACP90_RS16020 (WP_062488909.1, 440 aa)
- MetC, Cystathionine gamma-synthase (COG0626; EC 2.5.1.48): ACP90_RS15580 (WP_055654061.1, 392 aa), ACP90_RS16360 (WP_062488952.1, 388 aa), ACP90_RS18510 (WP_062489236.1, 387 aa), ACP90_RS18755 (WP_062491763.1, 400 aa), ACP90_RS21735 (WP_062491860.1, 399 aa)
- MET2, Homoserine O-acetyltransferase (COG2021; EC 2.3.1.31): ACP90_RS01445 (WP_055660107.1, 400 aa)
- MET17, O-acetylhomoserine sulfhydrylase (COG2873; EC 2.5.1.49): ACP90_RS17780 (WP_023003850.1, 426 aa)
- MetH1, Methionine synthase I (cobalamin-dependent), methyltransferase domain (COG0646; EC 2.1.1.13): ACP90_RS11350 (WP_062488399.1, 1242 aa), ACP90_RS16125 (WP_062488922.1, 342 aa)
- MetH2, Methionine synthase I, cobalamin-binding domain (COG1410; EC 2.1.1.13): ACP90_RS11350 (WP_062488399.1, 1242 aa), ACP90_RS17740 (WP_023003861.1, 318 aa)
- MetK, S-adenosylmethionine synthetase (COG0192; EC 2.5.1.6): ACP90_RS08100 (WP_062487810.1, 395 aa), ACP90_RS26130 (WP_022999115.1, 390 aa)
Not found in this genome: MetA (COG1897), MetE (COG0620), MetK2 (COG1812)
